L-threonine biosynthesis in Phytophthora aleatoria

Class: Amino-acid biosynthesis. Proteins placed by automatic annotation (unreviewed entries).

Sub-pathway: L-threonine from L-aspartate
Step 3 of 5: homoserine dehydrogenase (EC 1.1.1.3). Genes: JG688_00012857 (A0A8J5IA80)
  L-homoserine + NADP(+) = L-aspartate 4-semialdehyde + NADPH + H(+) [RHEA:15761]
Step 4 of 5: homoserine kinase (EC 2.7.1.39). Genes: JG688_00012455 (A0A8J5IKD3)
  L-homoserine + ATP = O-phospho-L-homoserine + ADP + H(+) [RHEA:13985]
